Polypeptide chain elongation in Thermoanaerobacter kivui

Class: Protein biosynthesis. Proteins placed by automatic annotation (unreviewed entries).

Other members. Genes: efp (TKV_c11950, A0A097ARB2)
